# Bacillus mycoides DSM 2048

Carbohydrate-active enzymes of this genome, by CAZy family (locus or protein name [GenBank protein]).
Taxonomy ID: 1405
Lineage: cellular organisms; Bacteria; Bacillati; Bacillota; Bacilli; Caryophanales; Bacillaceae; Bacillus; Bacillus cereus group
Glycoside Hydrolases (GH) in 29 proteins; GlycosylTransferases (GT) in 49 proteins; Carbohydrate Esterases (CE) in 13 proteins; Auxiliary Activitys (AA) in 1 proteins; Carbohydrate-Binding Modules (CBM) in 14 proteins

GH1
  MN093_24620 [UNJ93607.1]
  MN093_00860 [UNJ94285.1]
GH3
  MN093_27615 [UNJ96842.1]
GH4
  MN093_08080 (CelF) [UNJ95619.1]
GH13
  MN093_12780 (TreC) [UNJ96431.1]
  MN093_11705 [UNJ96241.1]
  MN093_02140 (MalL) [UNJ94533.1]
  MN093_26965 (AmyS) [UNJ94028.1]
  MN093_15590 [UNJ91941.1]
GH18
  MN093_27405 [UNJ94114.1]
GH18+CBM2
  MN093_11780 [UNJ96256.1]
GH23
  MN093_18195 [UNJ92431.1]
  MN093_26575 [UNJ93957.1]
GH25
  MN093_20920 [UNJ92950.1]
  MN093_00330 [UNJ94183.1]
GH73
  MN093_18690 [UNJ92523.1]
GH113
  MN093_25635 [UNJ93786.1]
GH126
  MN093_08160 [UNJ95633.1]
GH170
  MN093_13660 [UNJ96574.1]
  MN093_13630 [UNJ96568.1]
  MN093_13800 [UNJ91614.1]
GHnc
  MN093_09245 [UNJ95845.1]
  MN093_28215 [UNJ96788.1]
  MN093_00490 [UNJ94214.1]
  MN093_19415 [UNJ92660.1]
GT1
  MN093_23330 [UNJ93368.1]
  MN093_19910 [UNJ92756.1]
  MN093_22845 [UNJ93278.1]
GT2
  MN093_08370 [UNJ95674.1]
  MN093_08235 [UNJ95648.1]
  MN093_09140 [UNJ95824.1]
  MN093_09155 [UNJ95827.1]
  MN093_00475 [UNJ94212.1]
  MN093_00510 [UNJ94218.1]
  MN093_00530 [UNJ94222.1]
  MN093_14005 [UNJ91653.1]
  MN093_15865 [UNJ91994.1]
  MN093_15885 [UNJ91998.1]
  MN093_14010 [UNJ91654.1]
GT2+GT2
  MN093_12060 [UNJ96309.1]
  MN093_12075 [UNJ96312.1]
GT4
  MN093_09110 [UNJ95818.1]
  MN093_08375 [UNJ95675.1]
  MN093_09265 (PelF) [UNJ95849.1]
  MN093_05855 [UNJ95237.1]
  MN093_00515 [UNJ94219.1]
  MN093_00535 [UNJ94223.1]
  MN093_00500 [UNJ94216.1]
  MN093_00495 [UNJ94215.1]
  MN093_00540 [UNJ94224.1]
  MN093_00480 [UNJ94213.1]
  MN093_17520 (BshA) [UNJ92308.1]
GT4+GT2
  MN093_11150 [UNJ96143.1]
GT5
  MN093_06455 (GlgA) [UNJ95348.1]
GT26
  MN093_09105 [UNJ95817.1]
GT28
  MN093_12095 [UNJ96316.1]
  MN093_01615 (MurG) [UNJ94430.1]
  MN093_03385 [UNJ94768.1]
  MN093_00790 [UNJ94272.1]
GT32
  MN093_00520 [UNJ94220.1]
GT35
  MN093_06450 (GlgP) [UNJ95347.1]
GT51
  MN093_08885 [UNJ95774.1]
  MN093_12345 [UNJ96346.1]
  MN093_20970 [UNJ92960.1]
  MN093_17110 [UNJ92228.1]
  MN093_17585 [UNJ92320.1]
  MN093_15140 [UNJ91857.1]
GT119
  MN093_01620 (SpovE) [UNJ94431.1]
  MN093_01800 [UNJ94466.1]
  MN093_02890 [UNJ94675.1]
  MN093_15860 [UNJ91993.1]
  MN093_15000 [UNJ91831.1]
GT122
  MN093_00525 [UNJ94221.1]
CE4
  MN093_10350 (PdaB) [UNJ96029.1]
  MN093_11975 (PdaA) [UNJ96292.1]
  MN093_08045 [UNJ95614.1]
  MN093_28030 [UNJ96756.1]
  MN093_19440 [UNJ92665.1]
  MN093_01095 [UNJ94330.1]
  MN093_25120 [UNJ93696.1]
  MN093_24050 [UNJ93504.1]
  MN093_00040 (PdaB) [UNJ94126.1]
  MN093_19375 [UNJ92653.1]
  MN093_18785 [UNJ92542.1]
CE9
  MN093_02355 (NagA) [UNJ96591.1]
CE14
  MN093_17515 (Bshb1) [UNJ92307.1]
AA10
  MN093_23460 [UNJ93394.1]
CBM13
  MN093_28310 [UNJ96806.1]
CBM32
  MN093_28360 [UNJ96813.1]
CBM34+GH13
  MN093_02135 [UNJ94532.1]
CBM41+CBM48+GH13
  MN093_22410 (PulA) [UNJ93199.1]
CBM48+GH13
  MN093_06470 (GlgB) [UNJ95351.1]
CBM50
  MN093_04220 (ExsA) [UNJ94930.1]
  MN093_04380 (SpoviD) [UNJ94962.1]
  MN093_17265 [UNJ92258.1]
  MN093_17230 [UNJ92252.1]
CBM50+CBM50
  MN093_00870 [UNJ94287.1]
CBM68+CBM48+GH13
  MN093_05580 (PulA) [UNJ95182.1]